Glucosinolate biosynthesis - Gossypium hirsutum (upland cotton)
KEGG pathway ghi00966
Organism: Gossypium hirsutum (upland cotton) (Eukaryotes > Plants > Eudicots > Mallow family)
Projected from a reference pathway through KEGG orthologs, so not all of it need apply to this organism.
Class: Metabolism > Biosynthesis of other secondary metabolites

## Reactions
L-Leucine <=> 4-Methyl-2-oxopentanoate. L-Leucine + 2-Oxoglutarate <=> 4-Methyl-2-oxopentanoate + L-Glutamate (R01090, EC 2.6.1.42). Catalysed by branched-chain amino acid aminotransferase: 107898986, 107905173, 107905209, 107913347, 107921278, 107922272, 107925432, 107930548, 107938308, 107951135, 107957884, 121217891.
L-Valine <=> 3-Methyl-2-oxobutanoic acid. L-Valine + 2-Oxoglutarate <=> 3-Methyl-2-oxobutanoic acid + L-Glutamate (R01214, EC 2.6.1.42). Catalysed by branched-chain amino acid aminotransferase: 107898986, 107905173, 107905209, 107913347, 107921278, 107922272, 107925432, 107930548, 107938308, 107951135, 107957884, 121217891.
L-Isoleucine <=> (S)-3-Methyl-2-oxopentanoic acid. L-Isoleucine + 2-Oxoglutarate <=> (S)-3-Methyl-2-oxopentanoic acid + L-Glutamate (R02199, EC 2.6.1.42). Catalysed by branched-chain amino acid aminotransferase: 107898986, 107905173, 107905209, 107913347, 107921278, 107922272, 107925432, 107930548, 107938308, 107951135, 107957884, 121217891.
Indolylmethylthiohydroximate => Indolylmethyl-desulfoglucosinolate. Indolylmethylthiohydroximate + UDP-glucose <=> Indolylmethyl-desulfoglucosinolate + UDP (R08164, EC 2.4.1.195). Catalysed by N-hydroxythioamide S-beta-glucosyltransferase: 107903698, 107916109, 107922512, 107957313, 107963785.
2-(2'-Methylthio)ethylmalic acid <=> 3-(2'-Methylthio)ethylmalic acid (R08620, EC 4.2.1.170). Catalysed by 3-isopropylmalate/(R)-2-methylmalate dehydratase large subunit: 107888894, 107888895, 107891889, 107891890, 107929168, 107930430.
2-Oxo-5-methylthiopentanoic acid <=> Homomethionine. 2-Oxo-5-methylthiopentanoic acid + L-Amino acid <=> Homomethionine + 2-Oxo acid (R08622, EC 2.6.1.-). Catalysed by branched-chain amino acid aminotransferase: 107898986, 107905173, 107905209, 107913347, 107921278, 107922272, 107925432, 107930548, 107938308, 107951135, 107957884, 121217891.
4-Methylthiobutylthiohydroximate => 3-Methylthiopropyl-desulfoglucosinolate. 4-Methylthiobutylthiohydroximate + UDP-glucose <=> 3-Methylthiopropyl-desulfoglucosinolate + UDP (R08668, EC 2.4.1.195). Catalysed by N-hydroxythioamide S-beta-glucosyltransferase: 107903698, 107916109, 107922512, 107957313, 107963785.
2-(3'-Methylthio)propylmalic acid <=> 3-(3'-Methylthio)propylmalic acid (R08624, EC 4.2.1.170). Catalysed by 3-isopropylmalate/(R)-2-methylmalate dehydratase large subunit: 107888894, 107888895, 107891889, 107891890, 107929168, 107930430.
2-Oxo-6-methylthiohexanoic acid <=> Dihomomethionine. 2-Oxo-6-methylthiohexanoic acid + L-Amino acid <=> Dihomomethionine + 2-Oxo acid (R08626, EC 2.6.1.-). Catalysed by branched-chain amino acid aminotransferase: 107898986, 107905173, 107905209, 107913347, 107921278, 107922272, 107925432, 107930548, 107938308, 107951135, 107957884, 121217891.
2-(4'-Methylthio)butylmalic acid <=> 3-(4'-Methylthio)butylmalic acid (R08628, EC 4.2.1.170). Catalysed by 3-isopropylmalate/(R)-2-methylmalate dehydratase large subunit: 107888894, 107888895, 107891889, 107891890, 107929168, 107930430.
2-(5'-Methylthio)pentylmalic acid <=> 3-(5'-Methylthio)pentylmalic acid (R08634, EC 4.2.1.170). Catalysed by 3-isopropylmalate/(R)-2-methylmalate dehydratase large subunit: 107888894, 107888895, 107891889, 107891890, 107929168, 107930430.
2-(6'-Methylthio)hexylmalic acid <=> 3-(6'-Methylthio)hexylmalic acid (R08641, EC 4.2.1.170). Catalysed by 3-isopropylmalate/(R)-2-methylmalate dehydratase large subunit: 107888894, 107888895, 107891889, 107891890, 107929168, 107930430.
2-(7'-Methylthio)heptylmalic acid <=> 3-(7'-Methylthio)heptylmalic acid (R08645, EC 4.2.1.170). Catalysed by 3-isopropylmalate/(R)-2-methylmalate dehydratase large subunit: 107888894, 107888895, 107891889, 107891890, 107929168, 107930430.
L-Phenylalanine => (E)-Phenylacetaldoxime. L-Phenylalanine + 2 Oxygen + 2 [Reduced NADPH---hemoprotein reductase] <=> (E)-Phenylacetaldoxime + 2 [Oxidized NADPH---hemoprotein reductase] + CO2 + 3 H2O (R09578, EC 1.14.14.40). Catalysed by phenylalanine N-monooxygenase: 107902522, 107916288.
Phenylacetothiohydroximate => Benzyl-desulfoglucosinolate. UDP-glucose + Phenylacetothiohydroximate <=> UDP + Desulfoglucotropeolin (R03213, EC 2.4.1.195). Catalysed by N-hydroxythioamide S-beta-glucosyltransferase: 107903698, 107916109, 107922512, 107957313, 107963785.
Links S-Glutathione-thiohydroximate and S-Cysteinylglycine-thiohydroximate. S-Glutathione-thiohydroximate + H2O <=> S-Cysteinylglycine-thiohydroximate + L-Glutamate (R13769, EC 3.4.19.16). Catalysed by glucosinolate gamma-glutamyl hydrolase: 107886999, 107894173, 107898771, 107907726, 107920347, 107945175, 121204599, 121225719.
